5-phospho-alpha-D-ribose 1-diphosphate biosynthesis in Seinonella peptonophila

Class: Metabolic intermediate biosynthesis. Proteins placed by automatic annotation (unreviewed entries).

Sub-pathway: 5-phospho-alpha-D-ribose 1-diphosphate from D-ribose 5-phosphate (route I)
Step 1 of 1: ribose-phosphate diphosphokinase (EC 2.7.6.1). Genes: prs (SAMN05444392_10736, A0A1M4YM58)
  D-ribose 5-phosphate + ATP = 5-phospho-alpha-D-ribose 1-diphosphate + AMP + H(+) [RHEA:15609]

Not placed at a step:
Member: phosphopentomutase (EC 5.4.2.7). Genes: deoB (SAMN05444392_101504, A0A1M4TKC6)
  alpha-D-ribose 1-phosphate = D-ribose 5-phosphate [RHEA:18793]
  2-deoxy-alpha-D-ribose 1-phosphate = 2-deoxy-D-ribose 5-phosphate [RHEA:27658]
